Gut microbiome atlas model msp_0267: Methane metabolism
Organism: unclassified Bacteroides (metagenomic species pangenome msp_0267)
5 reactions.
The model file names no subsystems; reactions are grouped by the subsystem or pathway that their identifiers have in BiGG, VMH, KEGG or MetaCyc, so a group may be only a fragment of its pathway.

1. S-Formylglutathione hydrolase, EC 3.1.2.12
   H2O + S-Formylglutathione -> GSH + Formate + H+  (cytosol)

2. Hydrogen:(acceptor) oxidoreductase, EC 1.12.98.1
   Coenzyme F420 + H2 -> Reduced coenzyme F420  (cytosol)

3. ATP:D-fructose-6-phosphate 1-phosphotransferase, EC 2.7.1.11
   ATP + D-fructose-6-phosphate -> ADP + D-fructose-1,6-bisphosphate  (cytosol)

4. D-Fructose-1,6-bisphosphate 1-phosphohydrolase, EC 3.1.3.11
   H2O + D-fructose-1,6-bisphosphate -> Phosphate + H+ + D-fructose-6-phosphate  (cytosol)

5. D-Fructose-1,6-bisphosphate D-glyceraldehyde-3-phosphate-lyase, EC 4.1.2.13
   D-fructose-1,6-bisphosphate <-> Glycerone-phosphate + Glyceraldehyde3-phosphate  (cytosol)